A KEGG organism pathway
Organism: Zymoseptoria tritici (Eukaryotes > Fungi > Ascomycetes > Dothideomycetes)
Derived from the reference map by orthology, which does not show that the pathway is active here.

## Reactions
- Hydrogen cyanide => Formamide. Formamide <=> Hydrogen cyanide + H2O (R01408, EC 4.2.1.66). Catalysed by cyanide hydratase: MYCGRDRAFT_70166.
- Formamide => Ammonia. Formamide + H2O <=> Formate + Ammonia (R00524, EC 3.5.1.49). Catalysed by formamidase: MYCGRDRAFT_100493.
- alpha-Aminopropiononitrile => Alanine. alpha-Aminopropiononitrile + 2 H2O <=> Alanine + Ammonia (R03542, EC 3.5.5.1). Catalysed by nitrilase: MYCGRDRAFT_69881, MYCGRDRAFT_43922.
- gamma-Amino-gamma-cyanobutanoate => Glutamate. gamma-Amino-gamma-cyanobutanoate + 2 H2O <=> Glutamate + Ammonia (R01887, EC 3.5.5.1). Catalysed by nitrilase: MYCGRDRAFT_69881, MYCGRDRAFT_43922.
- L-Asparagine => L-Aspartate. L-Asparagine + H2O <=> L-Aspartate + Ammonia (R00485, EC 3.5.1.1). Catalysed by L-asparaginase: MYCGRDRAFT_40961, MYCGRDRAFT_73621.
- 3-Cyano-L-alanine => gamma-Glutamyl-beta-cyanoalanine. 3-Cyano-L-alanine + L-Glutamate <=> gamma-Glutamyl-beta-cyanoalanine + H2O (R03970, EC 2.3.2.2). Catalysed by gamma-glutamyltranspeptidase / glutathione hydrolase: MYCGRDRAFT_45394, MYCGRDRAFT_65045.
- 3-Aminopropiononitrile => gamma-Glutamyl-beta-aminopropiononitrile. 3-Aminopropiononitrile + L-Glutamate <=> gamma-Glutamyl-beta-aminopropiononitrile + H2O (R03971, EC 2.3.2.2). Catalysed by gamma-glutamyltranspeptidase / glutathione hydrolase: MYCGRDRAFT_45394, MYCGRDRAFT_65045.
- Dhurrin => (S)-4-Hydroxymandelonitrile. Dhurrin + H2O <=> (S)-4-Hydroxymandelonitrile + beta-D-Glucose (R10035, EC 3.2.1.21). Catalysed by beta-glucosidase: MgBGL3 (MYCGRDRAFT_70973); beta-glucosidase: MgBGL6 (MYCGRDRAFT_45540), MgBGL9 (MYCGRDRAFT_41307), MgBgl8 (MYCGRDRAFT_99970), MgBGL10 (MYCGRDRAFT_38222), MgBLGl7 (MYCGRDRAFT_20995), MgBGL1 (MYCGRDRAFT_85505), MgBGL13 (MYCGRDRAFT_77647), MgBGL4 (MYCGRDRAFT_44498), MgBGL2 (MYCGRDRAFT_64142), MgBGL11 (MYCGRDRAFT_42323), BTG (MYCGRDRAFT_54587), MgBGL12 (MYCGRDRAFT_42620).
- Glycine <=> L-Serine. 5,10-Methylenetetrahydrofolate + Glycine + H2O <=> Tetrahydrofolate + L-Serine (R00945, EC 2.1.2.1). Catalysed by glycine hydroxymethyltransferase: MYCGRDRAFT_72901, MYCGRDRAFT_82700.
- Prunasin => Mandelonitrile. Prunasin + H2O <=> Mandelonitrile + D-Glucose (R02558, EC 3.2.1.21). Catalysed by beta-glucosidase: MgBGL3; beta-glucosidase: MgBGL6, MgBGL9, MgBgl8, MgBGL10, MgBLGl7, MgBGL1, MgBGL13, MgBGL4, MgBGL2, MgBGL11, BTG, MgBGL12.
- Amygdalin => Prunasin. Prunasin + D-Glucose <=> Amygdalin + H2O (R02985, EC 3.2.1.21). Catalysed by beta-glucosidase: MgBGL3; beta-glucosidase: MgBGL6, MgBGL9, MgBgl8, MgBGL10, MgBLGl7, MgBGL1, MgBGL13, MgBGL4, MgBGL2, MgBGL11, BTG, MgBGL12.
- Lotaustralin => (2R)-2-Hydroxy-2-methylbutanenitrile. Lotaustralin + H2O <=> (2R)-2-Hydroxy-2-methylbutanenitrile + beta-D-Glucose (R10039, EC 3.2.1.21). Catalysed by beta-glucosidase: MgBGL3; beta-glucosidase: MgBGL6, MgBGL9, MgBgl8, MgBGL10, MgBLGl7, MgBGL1, MgBGL13, MgBGL4, MgBGL2, MgBGL11, BTG, MgBGL12.
- Linamarin => Acetone cyanohydrin. Linamarin + H2O <=> Acetone cyanohydrin + beta-D-Glucose (R10040, EC 3.2.1.21). Catalysed by beta-glucosidase: MgBGL3; beta-glucosidase: MgBGL6, MgBGL9, MgBgl8, MgBGL10, MgBLGl7, MgBGL1, MgBGL13, MgBGL4, MgBGL2, MgBGL11, BTG, MgBGL12.

Name of this pathway: Cyanoamino acid metabolism - Zymoseptoria tritici
KEGG pathway ztr00460
Class: Metabolism > Metabolism of other amino acids
